Organism: Streptomyces acidicola. Proteins placed by automatic annotation (unreviewed entries).

Sub-pathway: D-glyceraldehyde 3-phosphate and beta-D-fructose 6-phosphate from D-ribose 5-phosphate and D-xylulose 5-phosphate (non-oxidative stage)
Step 2 of 3: transaldolase (EC 2.2.1.2). Genes: tal (FPZ41_11135, A0A5N8WQH7)
  D-sedoheptulose 7-phosphate + D-glyceraldehyde 3-phosphate = D-erythrose 4-phosphate + beta-D-fructose 6-phosphate [RHEA:17053]

Sub-pathway: D-ribulose 5-phosphate from D-glucose 6-phosphate (oxidative stage)
Step 1 of 3: glucose-6-phosphate dehydrogenase (NADP(+)) (EC 1.1.1.49); glucose-6-phosphate dehydrogenase [NAD(P)(+)] (EC 1.1.1.363). Genes: zwf (FPZ41_02615, A0A5N8WJZ2), zwf (FPZ41_02975, A0A5N8WKH1), zwf (FPZ41_11140, A0A5N8WPC4)
  D-glucose 6-phosphate + NADP(+) = 6-phospho-D-glucono-1,5-lactone + NADPH + H(+) [RHEA:15841]
Step 2 of 3: 6-phosphogluconolactonase (EC 3.1.1.31). Genes: pgl (FPZ41_11150, A0A5N8WPD0)
  6-phospho-D-glucono-1,5-lactone + H2O = 6-phospho-D-gluconate + H(+) [RHEA:12556]
Step 3 of 3: phosphogluconate dehydrogenase (NADP(+)-dependent, decarboxylating) (EC 1.1.1.44). Genes: gndA (FPZ41_40470, A0A5N8X4M5)
  6-phospho-D-gluconate + NADP(+) = D-ribulose 5-phosphate + CO2 + NADPH [RHEA:10116]

Pathway: pentose phosphate pathway (carbohydrate degradation) in Streptomyces acidicola.
